# Vitamin B6 metabolism - Pantoea piersonii
KEGG pathway kpie00750
Organism: Pantoea piersonii (Prokaryotes > Bacteria > Enterobacteria > Pantoea)
Projected from a reference pathway through KEGG orthologs, so not all of it need apply to this organism.
Class: Metabolism > Metabolism of cofactors and vitamins

Pyridoxal phosphate biosynthesis, erythrose-4P => pyridoxal-P (module M00124, complete in this genome)
1) D-Erythrose 4-phosphate <=> 4-Phospho-D-erythronate. D-Erythrose 4-phosphate + NAD+ + H2O <=> 4-Phospho-D-erythronate + NADH + H+ (R01825, EC 1.2.1.72). Catalysed by D-erythrose 4-phosphate dehydrogenase: epd (N5580_03300).
2) 4-Phospho-D-erythronate <=> 2-Oxo-3-hydroxy-4-phosphobutanoate. 4-Phospho-D-erythronate + NAD+ <=> 2-Oxo-3-hydroxy-4-phosphobutanoate + NADH + H+ (R04210, EC 1.1.1.290). Catalysed by erythronate-4-phosphate dehydrogenase: pdxB (N5580_05325).
3) 2-Oxo-3-hydroxy-4-phosphobutanoate <=> O-Phospho-4-hydroxy-L-threonine. O-Phospho-4-hydroxy-L-threonine + 2-Oxoglutarate <=> 2-Oxo-3-hydroxy-4-phosphobutanoate + L-Glutamate (R05085, EC 2.6.1.52). Catalysed by phosphoserine aminotransferase: serC (N5580_11560).
4) O-Phospho-4-hydroxy-L-threonine => 2-Amino-3-oxo-4-phosphonooxybutyrate. O-Phospho-4-hydroxy-L-threonine + NAD+ <=> 2-Amino-3-oxo-4-phosphonooxybutyrate + NADH + H+ (R05681, EC 1.1.1.262). Catalysed by 4-hydroxythreonine-4-phosphate dehydrogenase: pdxA (N5580_15370).
5) 2-Amino-3-oxo-4-phosphonooxybutyrate => 3-Amino-2-oxopropyl phosphate. 2-Amino-3-oxo-4-phosphonooxybutyrate <=> 3-Amino-2-oxopropyl phosphate + CO2 (R07406, EC 1.1.1.262). Catalysed by 4-hydroxythreonine-4-phosphate dehydrogenase: pdxA.
6) 3-Amino-2-oxopropyl phosphate => Pyridoxine phosphate. 3-Amino-2-oxopropyl phosphate + 1-Deoxy-D-xylulose 5-phosphate <=> Pyridoxine phosphate + Orthophosphate + 2 H2O (R05838, EC 2.6.99.2). Catalysed by pyridoxine 5-phosphate synthase: pdxJ (N5580_04255).
7) Pyridoxine phosphate => Pyridoxal phosphate. Pyridoxine phosphate + Oxygen <=> Hydrogen peroxide + Pyridoxal phosphate (R00278, EC 1.4.3.5). Catalysed by pyridoxamine 5'-phosphate oxidase: pdxH (N5580_09615).

Further reactions
O-Phospho-4-hydroxy-L-threonine => 4-Hydroxy-L-threonine. O-Phospho-4-hydroxy-L-threonine + H2O <=> 4-Hydroxy-L-threonine + Orthophosphate (R05086, EC 4.2.3.1). Catalysed by threonine synthase: thrC (N5580_15500).
Pyridoxine <=> Pyridoxal. Pyridoxine + NADP+ <=> Pyridoxal + NADPH + H+ (R01708, EC 1.1.1.65). Catalysed by pyridoxine 4-dehydrogenase: N5580_19450.
Pyridoxal => Pyridoxal phosphate. ATP + Pyridoxal <=> ADP + Pyridoxal phosphate (R00174, EC 2.7.1.35). Catalysed by pyridoxine kinase: pdxK (N5580_07185), pdxY (N5580_09605).
Pyridoxine <=> Pyridoxal. Pyridoxine + Oxygen <=> Pyridoxal + Hydrogen peroxide (R01711, EC 1.4.3.5). Catalysed by pyridoxamine 5'-phosphate oxidase: pdxH.
Pyridoxine => Pyridoxine phosphate. ATP + Pyridoxine <=> ADP + Pyridoxine phosphate (R01909, EC 2.7.1.35). Catalysed by pyridoxine kinase: pdxK, pdxY.
Pyridoxamine phosphate => Pyridoxal phosphate. Pyridoxamine phosphate + H2O + Oxygen <=> Pyridoxal phosphate + Ammonia + Hydrogen peroxide (R00277, EC 1.4.3.5). Catalysed by pyridoxamine 5'-phosphate oxidase: pdxH.
Pyridoxamine <=> Pyridoxal. Pyridoxamine + H2O + Oxygen <=> Pyridoxal + Ammonia + Hydrogen peroxide (R01710, EC 1.4.3.5). Catalysed by pyridoxamine 5'-phosphate oxidase: pdxH.
Pyridoxamine => Pyridoxamine phosphate. ATP + Pyridoxamine <=> ADP + Pyridoxamine phosphate (R02493, EC 2.7.1.35). Catalysed by pyridoxine kinase: pdxK, pdxY.

Modules complete in this genome
Pyridoxal phosphate biosynthesis, erythrose-4P => pyridoxal-P (M00124)
